MapMan bin: Cell wall organisation > pectin > homogalacturonan > biosynthesis > GAUT1:GAUT7 galacturonosyltransferase heterodimer
Species: Aquilegia oxysepala
Database: MapMan bin assignment (PLAZA 5.0)
Identifier: 21.3.1.1.1
Parent bin: Cell wall organisation > pectin > homogalacturonan > biosynthesis
Child terms with annotated genes: Cell wall organisation > pectin > homogalacturonan > biosynthesis > GAUT1:GAUT7 galacturonosyltransferase heterodimer > component GAUT1 (1); Cell wall organisation > pectin > homogalacturonan > biosynthesis > GAUT1:GAUT7 galacturonosyltransferase heterodimer > component GAUT7 (1)

Cell wall organisation > pectin > homogalacturonan > biosynthesis > GAUT1:GAUT7 galacturonosyltransferase heterodimer > component GAUT1 (1):
Aqoxy7G00505

Cell wall organisation > pectin > homogalacturonan > biosynthesis > GAUT1:GAUT7 galacturonosyltransferase heterodimer > component GAUT7 (1):
Aqoxy2G00610
